# Aminobenzoate degradation - Allomicrovenator marinus
KEGG pathway bbae00627
Organism: Allomicrovenator marinus (Prokaryotes > Bacteria > Deltaproteobacteria > Allomicrovenator)
Genes are placed on KEGG's reference pathway by orthology. The organism may not use every step.
Class: Metabolism > Xenobiotics biodegradation and metabolism

[Reactions]
Thiobenzamide => Thiobenzamide S-oxide. Thiobenzamide + Oxygen + NADPH + H+ <=> Thiobenzamide S-oxide + NADP+ + H2O (R07836, EC 1.14.13.-). Catalysed by monooxygenase: FRD01_03850.
Thiobenzamide S-oxide => Thiobenzamide S,S-dioxide. Thiobenzamide S-oxide + NADPH + H+ + Oxygen <=> Thiobenzamide S,S-dioxide + NADP+ + H2O (R07837, EC 1.14.13.-). Catalysed by monooxygenase: FRD01_03850.
Benzamide => Benzoate. Benzamide + H2O <=> Benzoate + Ammonia (R05590, EC 3.5.1.4). Catalysed by amidase: FRD01_07915.
